MapMan bin: Amino acid metabolism > biosynthesis > aspartate family > aspartate-derived amino acids > methionine > L-homocysteine S-methyltransferase activities > methyl-tetrahydrofolate-dependent methionine synthase
Species: Citrus clementina
Database: MapMan bin assignment (PLAZA 5.0)
Identifier: 4.1.2.2.6.2.1
Parent bin: Amino acid metabolism > biosynthesis > aspartate family > aspartate-derived amino acids > methionine > L-homocysteine S-methyltransferase activities

Genes assigned to this bin (3):
- LOC18047191 (5-methyltetrahydropteroyltriglutamate--homocysteine methyltransferase 1)
- LOC18047932 (5-methyltetrahydropteroyltriglutamate--homocysteine methyltransferase 1)
- LOC18051491 (5-methyltetrahydropteroyltriglutamate--homocysteine methyltransferase)
